Organism: Tatumella ptyseos ATCC 33301
Category: Metabolite Pathway / Metabolic
Propagated by homology from SMP0001906

Summary
The pathway can start in various spots. First step in this case starts with NADH interacting with a menaquinone oxidoreductase resulting in the release of a NADH and a hydrogen Ion, at the same time in the inner membrane a menaquinone interacts with 2 electrons and 2 hydrogen ions thus releasing a menaquinol. This allows for 4 hydrogen ions to be transferred from the cytosol to the periplasmic space. The menaquinol then interacts with a dimethyl sulfoxide reductase resulting in the release of 2 hydrogen ion and 2 electrons. At the same time dimethyl sulfoxide and 2 hydrogen ions interact with the enzyme resulting in the release of a dimethyl sulfide and a water molecule, this reaction happening in the periplasmic space. The second set of reactions starts with a hydrogen interacting with a menaquinone oxidoreductase resulting in the release of two electrons being released into the inner membrane which then react with with 2 hydrogen ion and a menaquinone to produce a menaquinol. This menaquinol then reacts with a trimethylamine N-oxide reductase following the same steps as mentioned before. The third set of reactions starts with with formate interacting with a formate dehydrogenase-O resulting in a release of carbon dioxide and a hydrogen ion, this releases 2 electrons that interact with a menaquinone and two hydrogen ions. This releases a menaquinol which then reacts with a trimethylamine N-oxide reductase following the same steps as mentioned before

Proteins
Oxidoreductase; N-acetylglucosamine-6-phosphate deacetylase; NADH-quinone oxidoreductase subunit J; NADH-quinone oxidoreductase subunit K; NADH-quinone oxidoreductase subunit M; Reductase; NADH-quinone oxidoreductase subunit B; NADH-quinone oxidoreductase subunit I; Biotin sulfoxide reductase; Nitrate reductase; NADH-quinone oxidoreductase subunit E; NADH-quinone oxidoreductase subunit C/D

Genes in the diagram
nuoM, nuoB, GTPT_0744, narH, GTPT_1577

Compounds and other labels in the diagram
Carbon dioxide; Dimethylsulfide; Dimethyl sulfoxide; Electron; Formic acid; Hydrogen Ion; Menaquinol 8; menaquinone-8; NAD; NADH; NAD  H+; NADPH; Peptide; Protein; Water

Pathway: Dimethyl Sulfoxide Electron Transfer (SMP0466304)